A KEGG organism pathway
Organism: Staphylococcus piscifermentans (Prokaryotes > Bacteria > Bacilli > Staphylococcus)
Genes are placed on KEGG's reference pathway by orthology. The organism may not use every step.
Only part of this genome's gene assignments is listed here.

Reaction sequence 1:
1) Sulfate <=> Adenylyl sulfate. ATP + Sulfate <=> Diphosphate + Adenylyl sulfate (R00529, EC 2.7.7.4). Catalysed by sulfate adenylyltransferase: sat (SAMEA4384060_2464).
2) Adenylyl sulfate => 3'-Phosphoadenylyl sulfate. ATP + Adenylyl sulfate <=> ADP + 3'-Phosphoadenylyl sulfate (R00509, EC 2.7.1.25). Catalysed by adenylylsulfate kinase: cysC (SAMEA4384060_2463).
3) 3'-Phosphoadenylyl sulfate => Sulfite. Thioredoxin + 3'-Phosphoadenylyl sulfate <=> Thioredoxin disulfide + Sulfite + Adenosine 3',5'-bisphosphate (R02021, EC 1.8.4.8). Catalysed by phosphoadenosine phosphosulfate reductase: cysH (SAMEA4384060_2469).
4) Sulfite <=> Hydrogen sulfide. Hydrogen sulfide + 3 NADP+ + 3 H2O <=> Sulfite + 3 NADPH + 3 H+ (R00858, EC 1.8.1.2). Catalysed by sulfite reductase (NADPH) flavoprotein alpha-component: cysJ (SAMEA4384060_2468); sulfite reductase (NADPH) hemoprotein beta-component: cysI (SAMEA4384060_2467).

Reaction sequence 2:
1) L-Serine => O-Acetyl-L-serine. L-Serine + Acetyl-CoA <=> O-Acetyl-L-serine + CoA (R00586, EC 2.3.1.30). Catalysed by serine O-acetyltransferase: cysE (SAMEA4384060_2337).
2) O-Acetyl-L-serine + Hydrogen sulfide => L-Cysteine. O-Acetyl-L-serine + Hydrogen sulfide <=> L-Cysteine + Acetate (R00897, EC 2.5.1.47). Catalysed by cysteine synthase: cysK (SAMEA4384060_2377).

Further reactions:
- 3'-Phosphoadenylyl sulfate => Adenylyl sulfate. 3'-Phosphoadenylyl sulfate + H2O <=> Adenylyl sulfate + Orthophosphate (R00508, EC 3.1.3.7). Catalysed by bifunctional oligoribonuclease and PAP phosphatase NrnA: nrnA (SAMEA4384060_1254).
- L-Homocysteine => Hydrogen sulfide. L-Homocysteine + H2O <=> Hydrogen sulfide + Ammonia + 2-Oxobutanoate (R01283, EC 4.4.1.2). Catalysed by cystathionine gamma-lyase / homocysteine desulfhydrase: metC_1 (SAMEA4384060_2443).
- L-Homoserine => O-Succinyl-L-homoserine. Succinyl-CoA + L-Homoserine <=> CoA + O-Succinyl-L-homoserine (R01777, EC 2.3.1.46). Catalysed by homoserine O-succinyltransferase/O-acetyltransferase: metA (SAMEA4384060_1573).

The pathway described above: Sulfur metabolism - Staphylococcus piscifermentans
KEGG pathway spic00920
Class: Metabolism > Energy metabolism

Modules complete in this genome:
- Cysteine biosynthesis, serine => cysteine (M00021)
- Assimilatory sulfate reduction, sulfate => H2S (M00176)
